Membrane Lipid Metabolism in Planococcus rifietoensis M8
Subsystem of EMBL GEMs Planococcus rifietoensis M8, a genome-scale metabolic model of Planococcus rifietoensis M8. It holds 45 reactions and 22 genes.
The model file names no subsystems; reactions are grouped by the subsystem or pathway that their identifiers have in BiGG, VMH, KEGG or MetaCyc, so a group may be only a fragment of its pathway.

1. Acetyl-CoA acyltransferase (hexadecanoyl-CoA), (r)
   3-Oxooctadecanoyl-CoA + CoA ⇌ Acetyl-CoA + Palmitoyl-CoA (n-C16:0CoA)  (cytosol)
   Genes: WP_058381840.1 or WP_058382799.1

2. Acetyl-CoA C-acetyltransferase, EC 2.3.1.9
   2 Acetyl-CoA ⇌ Acetoacetyl-CoA + CoA  (cytosol)
   Genes: WP_058380519.1 or WP_058381840.1 or WP_058382799.1 or WP_058382936.1

3. 3-hydroxyacyl-CoA dehydrogenase (acetoacetyl-CoA), EC 1.1.1.35
   Acetoacetyl-CoA + H+ + NADH ⇌ (S)-3-Hydroxybutanoyl-CoA + NAD+  (cytosol)
   Genes: WP_058382793.1 or WP_058383277.1

4. 3-hydroxyacyl-CoA dehydratase (3-hydroxybutanoyl-CoA), EC 4.2.1.55
   (S)-3-Hydroxybutanoyl-CoA ⇌ Crotonoyl-CoA + H2O  (cytosol)
   Genes: WP_058381304.1 or WP_058382786.1 or WP_083509244.1

5. Acyl-CoA dehydrogenase (butanoyl-CoA), EC 1.3.99.3
   Butanoyl-CoA + FAD ⇌ Crotonoyl-CoA + FADH2  (cytosol)
   Genes: WP_058381838.1 or WP_058382859.1 or WP_058383302.1

6. 3-hydroxyacyl-CoA dehydrogenase (acetoacetyl-CoA), EC 1.1.1.35
   (S)-3-Hydroxybutanoyl-CoA + NAD+ → Acetoacetyl-CoA + H+ + NADH  (cytosol)
   Genes: WP_058381839.1

7. 3-ketoacyl-CoA thiolase, EC 2.3.1.9
   Acetoacetyl-CoA + CoA → 2 Acetyl-CoA  (cytosol)
   Genes: WP_058381840.1

8. Acetyl-CoA C-acyltransferase (butanoyl-CoA) (r), EC 2.3.1.9
   Acetyl-CoA + Butanoyl-CoA ⇌ 3-Oxohexanoyl-CoA + CoA  (cytosol)
   Genes: WP_058380519.1 or WP_058381223.1 or WP_058381840.1 or WP_058382799.1

9. 3-hydroxyacyl-CoA dehydrogenase (3-oxohexanoyl-CoA), EC 1.1.1.35
   3-Oxohexanoyl-CoA + H+ + NADH ⇌ (S)-3-Hydroxyhexanoyl-CoA + NAD+  (cytosol)
   Genes: WP_058381224.1 or WP_058382793.1 or WP_058383277.1

10. 3-hydroxyacyl-CoA dehydratase (3-hydroxyhexanoyl-CoA), EC 4.2.1.74
   (S)-3-Hydroxyhexanoyl-CoA ⇌ H2O + Trans-Hex-2-enoyl-CoA  (cytosol)
   Genes: WP_058381045.1 or WP_058381278.1 or WP_058381304.1 or WP_058382786.1 or WP_083509244.1

11. Acyl-CoA dehydrogenase (hexanoyl-CoA), EC 1.3.99.3
   FAD + Hexanoyl-CoA (n-C6:0CoA) ⇌ FADH2 + Trans-Hex-2-enoyl-CoA  (cytosol)
   Genes: WP_058381838.1 or WP_058382859.1 or WP_058383302.1

12. 3-hydroxyacyl-CoA dehydrogenase (3-oxohexanoyl-CoA), EC 1.1.1.35
   (S)-3-Hydroxyhexanoyl-CoA + NAD+ → 3-Oxohexanoyl-CoA + H+ + NADH  (cytosol)
   Genes: WP_058381839.1

13. Acetyl-CoA C-acyltransferase (hexanoyl-CoA) (r), EC 2.3.1.9
   Acetyl-CoA + Hexanoyl-CoA (n-C6:0CoA) ⇌ 3-Oxooctanoyl-CoA + CoA  (cytosol)
   Genes: WP_058381223.1 or WP_058381840.1 or WP_058382799.1

14. 3-hydroxyacyl-CoA dehydrogenase (3-oxooctanoyl-CoA), EC 1.1.1.35
   3-Oxooctanoyl-CoA + H+ + NADH ⇌ (S)-3-Hydroxyoctanoyl-CoA + NAD+  (cytosol)
   Genes: WP_058381224.1 or WP_058382793.1 or WP_058383277.1

15. 3-hydroxyacyl-CoA dehydratase (3-hydroxyoctanoyl-CoA), EC 4.2.1.74
   (S)-3-Hydroxyoctanoyl-CoA ⇌ H2O + Trans-Oct-2-enoyl-CoA  (cytosol)
   Genes: WP_058381045.1 or WP_058381278.1 or WP_058381304.1 or WP_058382786.1 or WP_083509244.1

16. Acyl-CoA dehydrogenase (octanoyl-CoA), EC 1.3.99.3
   FAD + Octanoyl-CoA (n-C8:0CoA) ⇌ FADH2 + Trans-Oct-2-enoyl-CoA  (cytosol)
   Genes: WP_058381838.1 or WP_058383302.1

17. 3-hydroxyacyl-CoA dehydrogenase (3-oxooctanoyl-CoA), EC 1.1.1.35
   (S)-3-Hydroxyoctanoyl-CoA + NAD+ → 3-Oxooctanoyl-CoA + H+ + NADH  (cytosol)
   Genes: WP_058381839.1

18. Acetyl-CoA C-acyltransferase (octanoyl-CoA) (r), EC 2.3.1.9
   Acetyl-CoA + Octanoyl-CoA (n-C8:0CoA) ⇌ 3-Oxodecanoyl-CoA + CoA  (cytosol)
   Genes: WP_058381223.1 or WP_058381840.1 or WP_058382799.1

19. 3-hydroxyacyl-CoA dehydrogenase (3-oxodecanoyl-CoA), EC 1.1.1.35
   3-Oxodecanoyl-CoA + H+ + NADH ⇌ (S)-3-Hydroxydecanoyl-CoA + NAD+  (cytosol)
   Genes: WP_058381224.1 or WP_058382793.1 or WP_058383277.1

20. 3-hydroxyacyl-CoA dehydratase (3-hydroxydecanoyl-CoA), EC 4.2.1.74
   (S)-3-Hydroxydecanoyl-CoA ⇌ Trans-Dec-2-enoyl-CoA + H2O  (cytosol)
   Genes: WP_058381045.1 or WP_058381278.1 or WP_058381304.1 or WP_058382786.1 or WP_083509244.1

21. Acyl-CoA dehydrogenase (decanoyl-CoA), EC 1.3.99.3
   Decanoyl-CoA (n-C10:0CoA) + FAD ⇌ Trans-Dec-2-enoyl-CoA + FADH2  (cytosol)
   Genes: WP_058381838.1 or WP_058383302.1

22. 3-hydroxyacyl-CoA dehydrogenase (3-oxodecanoyl-CoA), EC 1.1.1.35
   (S)-3-Hydroxydecanoyl-CoA + NAD+ → 3-Oxodecanoyl-CoA + H+ + NADH  (cytosol)
   Genes: WP_058381839.1

23. Acetyl-CoA C-acyltransferase (dodecanoyl-CoA) (r), EC 2.3.1.9
   Acetyl-CoA + Dodecanoyl-CoA (n-C12:0CoA) ⇌ 3-Oxotetradecanoyl-CoA + CoA  (cytosol)
   Genes: WP_058381840.1 or WP_058382799.1

24. 3-hydroxyacyl-CoA dehydrogenase (3-oxotetradecanoyl-CoA), EC 1.1.1.35
   3-Oxotetradecanoyl-CoA + H+ + NADH ⇌ (S)-3-Hydroxytetradecanoyl-CoA + NAD+  (cytosol)
   Genes: WP_058381224.1 or WP_058382793.1 or WP_058383277.1

25. 3-hydroxyacyl-CoA dehydratase (3-hydroxytetradecanoyl-CoA), EC 4.2.1.74
   (S)-3-Hydroxytetradecanoyl-CoA ⇌ H2O + Trans-Tetradec-2-enoyl-CoA  (cytosol)
   Genes: WP_058381045.1 or WP_058381278.1 or WP_058381304.1 or WP_058382786.1 or WP_083509244.1

26. Acyl-CoA dehydrogenase (tetradecanoyl-CoA), EC 1.3.99.3
   FAD + Tetradecanoyl-CoA (n-C14:0CoA) ⇌ FADH2 + Trans-Tetradec-2-enoyl-CoA  (cytosol)
   Genes: WP_058381838.1 or WP_058383302.1

27. 3-cis-2-trans-enoyl-CoA isomerase, EC 5.3.3.8
   Tetradecenoyl-CoA (n-C14:1CoA) ⇌ Trans-Tetradec-2-enoyl-CoA  (cytosol)
   Genes: WP_058381304.1 or WP_058382786.1 or WP_083509244.1

28. 3-hydroxyacyl-CoA dehydrogenase (3-oxotetradecanoyl-CoA), EC 1.1.1.35
   (S)-3-Hydroxytetradecanoyl-CoA + NAD+ → 3-Oxotetradecanoyl-CoA + H+ + NADH  (cytosol)
   Genes: WP_058381839.1

29. Acetyl-CoA C-acyltransferase (tetradecanoyl-CoA) (r), EC 2.3.1.9
   Acetyl-CoA + Tetradecanoyl-CoA (n-C14:0CoA) ⇌ 3-Oxohexadecanoyl-CoA + CoA  (cytosol)
   Genes: WP_058381223.1 or WP_058381840.1 or WP_058382799.1

30. 3-hydroxyacyl-CoA dehydrogenase (3-oxohexadecanoyl-CoA), EC 1.1.1.35
   3-Oxohexadecanoyl-CoA + H+ + NADH ⇌ (S)-3-Hydroxyhexadecanoyl-CoA + NAD+  (cytosol)
   Genes: WP_058381224.1 or WP_058382793.1 or WP_058383277.1

31. 3-hydroxyacyl-CoA dehydratase (3-hydroxyhexadecanoyl-CoA), EC 4.2.1.74
   (S)-3-Hydroxyhexadecanoyl-CoA ⇌ H2O + Trans-Hexadec-2-enoyl-CoA  (cytosol)
   Genes: WP_058381045.1 or WP_058381278.1 or WP_058381304.1 or WP_058382786.1 or WP_083509244.1

32. Acyl-CoA dehydrogenase (hexadecanoyl-CoA), EC 1.3.99.3
   FAD + Palmitoyl-CoA (n-C16:0CoA) ⇌ FADH2 + Trans-Hexadec-2-enoyl-CoA  (cytosol)
   Genes: WP_058381838.1 or WP_058383302.1

33. 3-cis-2-trans-enoyl-CoA isomerase, EC 5.3.3.8
   Hexadecenoyl-CoA (n-C16:1CoA) ⇌ Trans-Hexadec-2-enoyl-CoA  (cytosol)
   Genes: WP_058381304.1 or WP_058382786.1 or WP_083509244.1

34. 3-hydroxyacyl-CoA dehydrogenase (3-oxohexadecanoyl-CoA), EC 1.1.1.35
   (S)-3-Hydroxyhexadecanoyl-CoA + NAD+ → 3-Oxohexadecanoyl-CoA + H+ + NADH  (cytosol)
   Genes: WP_058381839.1

35. Acetyl-CoA carboxylase, EC 6.4.1.2
   Acetyl-CoA + ATP + Bicarbonate → ADP + H+ + Malonyl-CoA + Phosphate  (cytosol)
   Genes: WP_058380579.1 and WP_058380878.1 and WP_058380879.1 and WP_058381087.1 and WP_058381088.1

36. Malonyl-CoA-ACP transacylase, EC 2.3.1.86
   Acyl carrier protein + Malonyl-CoA ⇌ CoA + Malonyl-[acyl-carrier protein]  (cytosol)

37. Acyl-CoA dehydrogenase (dodecanoyl-CoA), EC 1.3.99.3
   Dodecanoyl-CoA (n-C12:0CoA) + FAD → Trans-Dodec-2-enoyl-CoA + FADH2  (cytosol)
   Genes: WP_058381838.1 or WP_058383302.1

38. 3-hydroxyacyl-CoA dehydratase (3-hydroxydodecanoyl-CoA), EC 4.2.1.74
   (S)-3-Hydroxydodecanoyl-CoA ⇌ Trans-Dodec-2-enoyl-CoA + H2O  (cytosol)
   Genes: WP_058381304.1 or WP_058382786.1 or WP_083509244.1

39. Acyl-CoA dehydrogenase (octadecanoyl-CoA)
   FAD + Stearoyl-CoA (n-C18:0CoA) ⇌ FADH2 + Trans-Octadec-2-enoyl-CoA  (cytosol)
   Genes: WP_058381838.1 or WP_058383302.1

40. 3-cis-2-trans-enoyl-CoA isomerase, EC 5.3.3.8
   Octadecenoyl-CoA (n-C18:1CoA) ⇌ Trans-Octadec-2-enoyl-CoA  (cytosol)
   Genes: WP_058381304.1 or WP_058382786.1 or WP_083509244.1

41. 3-hydroxyacyl-CoA dehydratase (3-hydroxyoctadecanoyl-CoA), EC 4.2.1.134
   (S)-3-Hydroxyoctadecanoyl-CoA ⇌ H2O + Trans-Octadec-2-enoyl-CoA  (cytosol)
   Genes: WP_058381304.1 or WP_058382786.1 or WP_083509244.1

42. 3-hydroxyacyl-CoA dehydrogenase (3-oxooctadecanoyl-CoA), peroxisomal, EC 1.1.1.35
   3-Oxooctadecanoyl-CoA + H+ + NADH ⇌ (S)-3-Hydroxyoctadecanoyl-CoA + NAD+  (cytosol)
   Genes: WP_058382793.1 or WP_058383277.1

43. Acetyl-CoA C-acyltransferase (decanoyl-CoA) (r), EC 2.3.1.9
   3-Oxododecanoyl-CoA + CoA → Acetyl-CoA + Decanoyl-CoA (n-C10:0CoA)  (cytosol)
   Genes: WP_058381840.1 or WP_058382799.1

44. 3-hydroxyacyl-CoA dehydrogenase (3-oxododecanoyl-CoA), EC 1.1.1.35
   3-Oxododecanoyl-CoA + H+ + NADH ⇌ (S)-3-Hydroxydodecanoyl-CoA + NAD+  (cytosol)
   Genes: WP_058381224.1 or WP_058382793.1 or WP_058383277.1

45. 3-hydroxyacyl-CoA dehydrogenase (3-oxododecanoyl-CoA), EC 1.1.1.35
   (S)-3-Hydroxydodecanoyl-CoA + NAD+ → 3-Oxododecanoyl-CoA + H+ + NADH  (cytosol)
   Genes: WP_058381839.1